Teichoic acid biosynthesis - Aquiluna borgnonia
KEGG pathway aqg00552
Organism: Aquiluna borgnonia (Prokaryotes > Bacteria > Actinomycetota > Aquiluna)
Projected from a reference pathway through KEGG orthologs, so not all of it need apply to this organism.
Class: Metabolism > Glycan biosynthesis and metabolism

Teichoic acids (TAs) are a class of cell surface glycopolymers found in the cell wall of Gram-positive bacteria. They are anionic polymers consisting of glycerol phosphate (GroP) or ribitol phosphate (RboP) repeat units linked by phosphodiester bonds. There are two types of teichoic acids: wall teichoic acid (WTA), which is attached to peptidoglycan by a disaccharide linkage unit, and lipoteichoic acid (LTA), which is attached to the plasma membrane by the Glc-DAG anchor. The repat units of both WTA and LTA may further be modified by glycosyl residues and/or D-alanine esters, generating structural variations.

Reactions
- di-trans,poly-cis-Undecaprenyl diphosphate => di-trans,poly-cis-Undecaprenyl phosphate. di-trans,poly-cis-Undecaprenyl diphosphate + H2O <=> di-trans,poly-cis-Undecaprenyl phosphate + Orthophosphate (R05627, EC 3.6.1.27). Catalysed by undecaprenyl-diphosphatase: uppP (HRU87_03960).
- UDP-N-acetyl-D-glucosamine + di-trans,poly-cis-Undecaprenyl phosphate => N-Acetyl-alpha-D-glucosaminyl-diphospho-ditrans,octacis-undecaprenol. UDP-N-acetyl-D-glucosamine + di-trans,poly-cis-Undecaprenyl phosphate <=> N-Acetyl-alpha-D-glucosaminyl-diphospho-ditrans,octacis-undecaprenol + UMP (R12859, EC 2.7.8.33). Catalysed by UDP-GlcNAc:undecaprenyl-phosphate/decaprenyl-phosphate GlcNAc-1-phosphate transferase: HRU87_04830.
- UDP-D-glucose + 1,2-Diacyl-sn-glycerol => alpha-Glc-DAG. UDP-D-glucose + 1,2-Diacyl-sn-glycerol <=> UDP + alpha-Glc-DAG (R12902, EC 2.4.1.337). Catalysed by 1,2-diacylglycerol 3-alpha-glucosyltransferase: HRU87_06880.
